Organism: Clostridium gasigenes. Proteins placed by automatic annotation (unreviewed entries).

Member: D-alanine--D-alanine ligase (EC 6.3.2.4). Genes: ddl (SAMN04488529_103232, A0A1H0RK03), ddl (SAMN04488529_11368, A0A1H0UZJ1)
  2 D-alanine + ATP = D-alanyl-D-alanine + ADP + phosphate + H(+) [RHEA:11224]
Member: UDP-N-acetylmuramate dehydrogenase (EC 1.3.1.98). Genes: murB (SAMN04488529_102424, A0A1H0QNH2)
  UDP-N-acetyl-alpha-D-muramate + NADP(+) = UDP-N-acetyl-3-O-(1-carboxyvinyl)-alpha-D-glucosamine + NADPH + H(+) [RHEA:12248]
Member: glutamate racemase (EC 5.1.1.3). Genes: murI (SAMN04488529_10673, A0A1H0T515)
  L-glutamate = D-glutamate [RHEA:12813]
Member: UDP-N-acetylmuramoyl-L-alanine--D-glutamate ligase (EC 6.3.2.9). Genes: murD (SAMN04488529_106195, A0A1H0TC34)
  UDP-N-acetyl-alpha-D-muramoyl-L-alanine + D-glutamate + ATP = UDP-N-acetyl-alpha-D-muramoyl-L-alanyl-D-glutamate + ADP + phosphate + H(+) [RHEA:16429]
Member: UDP-N-acetylglucosamine 1-carboxyvinyltransferase (EC 2.5.1.7). Genes: murA (SAMN04488529_10423, A0A1H0RWR5), murA (SAMN04488529_11448, A0A1H0V5F6)
  phosphoenolpyruvate + UDP-N-acetyl-alpha-D-glucosamine = UDP-N-acetyl-3-O-(1-carboxyvinyl)-alpha-D-glucosamine + phosphate [RHEA:18681]
Member: UDP-N-acetylmuramate--L-alanine ligase (EC 6.3.2.8). Genes: murC (SAMN04488529_106162, A0A1H0TB12)
  UDP-N-acetyl-alpha-D-muramate + L-alanine + ATP = UDP-N-acetyl-alpha-D-muramoyl-L-alanine + ADP + phosphate + H(+) [RHEA:23372]
Member: UDP-N-acetylmuramoyl-L-alanyl-D-glutamate--2,6-diaminopimelate ligase (EC 6.3.2.13). Genes: murE (SAMN04488529_101586, A0A1H0MUV9)
  UDP-N-acetyl-alpha-D-muramoyl-L-alanyl-D-glutamate + meso-2,6-diaminopimelate + ATP = UDP-N-acetyl-alpha-D-muramoyl-L-alanyl-gamma-D-glutamyl-meso-2,6-diaminopimelate + ADP + phosphate + H(+) [RHEA:23676]
Member: peptidoglycan glycosyltransferase (EC 2.4.99.28). Genes: SAMN04488529_101520 (A0A1H0MNQ0)
  [GlcNAc-(1->4)-Mur2Ac(oyl-L-Ala-gamma-D-Glu-L-Lys-D-Ala-D-Ala)](n)-di-trans,octa-cis-undecaprenyl diphosphate + beta-D-GlcNAc-(1->4)-Mur2Ac(oyl-L-Ala-gamma-D-Glu-L-Lys-D-Ala-D-Ala)-di-trans,octa-cis-undecaprenyl diphosphate = [GlcNAc-(1->4)-Mur2Ac(oyl-L-Ala-gamma-D-Glu-L-Lys-D-Ala-D-Ala)](n+1)-di-trans,octa-cis-undecaprenyl diphosphate + di-trans,octa-cis-undecaprenyl diphosphate + H(+) [RHEA:23708]
Member: UDP-N-acetylmuramoyl-tripeptide--D-alanyl-D-alanine ligase (EC 6.3.2.10). Genes: murF (SAMN04488529_101587, A0A1H0MUV5)
  D-alanyl-D-alanine + UDP-N-acetyl-alpha-D-muramoyl-L-alanyl-gamma-D-glutamyl-meso-2,6-diaminopimelate + ATP = UDP-N-acetyl-alpha-D-muramoyl-L-alanyl-gamma-D-glutamyl-meso-2,6-diaminopimeloyl-D-alanyl-D-alanine + ADP + phosphate + H(+) [RHEA:28374]
Member: phospho-N-acetylmuramoyl-pentapeptide-transferase (EC 2.7.8.13). Genes: mraY (SAMN04488529_101588, A0A1H0MUY6)
  UDP-N-acetyl-alpha-D-muramoyl-L-alanyl-gamma-D-glutamyl-meso-2,6-diaminopimeloyl-D-alanyl-D-alanine + di-trans,octa-cis-undecaprenyl phosphate = di-trans,octa-cis-undecaprenyl diphospho-N-acetyl-alpha-D-muramoyl-L-alanyl-D-glutamyl-meso-2,6-diaminopimeloyl-D-alanyl-D-alanine + UMP [RHEA:28386]
Member: undecaprenyldiphospho-muramoylpentapeptide beta-N-acetylglucosaminyltransferase (EC 2.4.1.227). Genes: murG (SAMN04488529_11261, A0A1H0USE1)
  di-trans,octa-cis-undecaprenyl diphospho-N-acetyl-alpha-D-muramoyl-L-alanyl-D-glutamyl-meso-2,6-diaminopimeloyl-D-alanyl-D-alanine + UDP-N-acetyl-alpha-D-glucosamine = di-trans,octa-cis-undecaprenyl diphospho-[N-acetyl-alpha-D-glucosaminyl-(1->4)]-N-acetyl-alpha-D-muramoyl-L-alanyl-D-glutamyl-meso-2,6-diaminopimeloyl-D-alanyl-D-alanine + UDP + H(+) [RHEA:31227]
Member: lipid II isoglutaminyl synthase (glutamine-hydrolyzing) (EC 6.3.5.13); glutaminase (EC 3.5.1.2). Genes: gatD (SAMN04488529_101464, A0A1H0MI50)
  beta-D-GlcNAc-(1->4)-Mur2Ac(oyl-L-Ala-gamma-D-Glu-L-Lys-D-Ala-D-Ala)-di-trans,octa-cis-undecaprenyl diphosphate + L-glutamine + ATP + H2O = beta-D-GlcNAc-(1->4)-Mur2Ac(oyl-L-Ala-D-isoglutaminyl-L-Lys-D-Ala-D-Ala)-di-trans,octa-cis-undecaprenyl diphosphate + L-glutamate + ADP + phosphate + H(+) [RHEA:57928]
  L-glutamine + H2O = L-glutamate + NH4(+) [RHEA:15889]
Member: lipid II isoglutaminyl synthase (glutamine-hydrolyzing) (EC 6.3.5.13). Genes: murT (SAMN04488529_101465, A0A1H0MHQ1)
  beta-D-GlcNAc-(1->4)-Mur2Ac(oyl-L-Ala-gamma-D-Glu-L-Lys-D-Ala-D-Ala)-di-trans,octa-cis-undecaprenyl diphosphate + L-glutamine + ATP + H2O = beta-D-GlcNAc-(1->4)-Mur2Ac(oyl-L-Ala-D-isoglutaminyl-L-Lys-D-Ala-D-Ala)-di-trans,octa-cis-undecaprenyl diphosphate + L-glutamate + ADP + phosphate + H(+) [RHEA:57928]
  beta-D-GlcNAc-(1->4)-Mur2Ac(oyl-L-Ala-gamma-D-Glu-L-Lys-D-Ala-D-Ala)-di-trans,octa-cis-undecaprenyl diphosphate + ATP = beta-D-GlcNAc-(1->4)-Mur2Ac(oyl-L-Ala-gamma-D-O-P-Glu-L-Lys-D-Ala-D-Ala)-di-trans,octa-cis-undecaprenyl diphosphate + ADP [RHEA:59488]
  beta-D-GlcNAc-(1->4)-Mur2Ac(oyl-L-Ala-gamma-D-O-P-Glu-L-Lys-D-Ala-D-Ala)-di-trans,octa-cis-undecaprenyl diphosphate + NH4(+) = beta-D-GlcNAc-(1->4)-Mur2Ac(oyl-L-Ala-D-isoglutaminyl-L-Lys-D-Ala-D-Ala)-di-trans,octa-cis-undecaprenyl diphosphate + phosphate + H(+) [RHEA:57932]
Other members. Genes: SAMN04488529_101311 (A0A1H0M3X4), SAMN04488529_101641 (A0A1H0N126), SAMN04488529_104108 (A0A1H0S0X9), SAMN04488529_10623 (A0A1H0T1X4), SAMN04488529_11178 (A0A1H0ULK5), SAMN04488529_11410 (A0A1H0V329), amj (SAMN04488529_11711, A0A1H0VIE6)

Pathway: peptidoglycan biosynthesis (cell wall biogenesis) in Clostridium gasigenes.
